Organism: Chara braunii

Inferred computationally, by protein orthology, from the curated rice pathway; names of forms and residue numbers follow that pathway's proteins.

Steps:

Step 1: Glutathione-disulfide reductase
GSSG + NADPH + H+ => 2 GSH + NADP+
Location: cytosol
Catalyst: Glutathione-disulfide reductase., glutathione-disulfide reductase (NADPH) activity (EC 1.8.1.7)
Where:
  GSSG = glutathione disulfide(2-)
  GSH = glutathionate(1-)
  Glutathione-disulfide reductase. = any of CBR_g21301, CBR_g36558
Follows, from another pathway: glutathione peroxidase
Leads on, in another pathway, to: glutathione peroxidase

Members (2): CBR_g21301, CBR_g36558

These steps make up the pathway: Glutathione redox reactions II
Plant Reactome R-CBA-1119298

Parent pathway: Cofactor biosyntheses